Glycerophospholipid metabolism in Fructilactobacillus lindneri DSM 20690 = JCM 11027

Class: Membrane lipid metabolism. Proteins placed by automatic annotation (unreviewed entries).

Member: glycerol-3-phosphate dehydrogenase [NAD(P)(+)] (EC 1.1.1.94); glycerol-3-phosphate dehydrogenase (NAD(+)) (EC 1.1.1.8). Genes: gpsA (IV52_GL000697, A0A0R2JQB6)
  sn-glycerol 3-phosphate + NAD(+) = dihydroxyacetone phosphate + NADH + H(+) [RHEA:11092]
  sn-glycerol 3-phosphate + NADP(+) = dihydroxyacetone phosphate + NADPH + H(+) [RHEA:11096]
